# Protein homeostasis > ubiquitin-proteasome system > membrane-associated protein degradation > ER-associated protein degradation (ERAD) > substrate extraction > membrane protein retrotranslocase (DFM1)

Organism: Anthoceros agrestis
Source: MapMan bin assignment (PLAZA 5.0)

Genes assigned to this bin (3):
- AagrBONN_evm.TU.Sc2ySwM_344.2827
- AagrBONN_evm.TU.Sc2ySwM_228.36
- AagrBONN_evm.TU.Sc2ySwM_368.575

Identifier: 19.2.4.2.2.2
Parent bin: Protein homeostasis > ubiquitin-proteasome system > membrane-associated protein degradation > ER-associated protein degradation (ERAD) > substrate extraction
